Organism: Trochodendron aralioides
Source: MapMan bin assignment (PLAZA 5.0)

Subunit alpha (2):
TAR362G0323, TAR362G1255

Subunit beta (1):
TAR636G2559

MapMan bin: Amino acid metabolism > degradation > branched-chain amino acid > acyl-CoA dehydrogenase oxidation > ETF electron transfer flavoprotein heterodimer
Identifier: 4.2.7.8.1
Parent bin: Amino acid metabolism > degradation > branched-chain amino acid > acyl-CoA dehydrogenase oxidation
Child terms with annotated genes: Amino acid metabolism > degradation > branched-chain amino acid > acyl-CoA dehydrogenase oxidation > ETF electron transfer flavoprotein heterodimer > subunit alpha (2); Amino acid metabolism > degradation > branched-chain amino acid > acyl-CoA dehydrogenase oxidation > ETF electron transfer flavoprotein heterodimer > subunit beta (1)
